Gut microbiome atlas model msp_1077: Pyruvate metabolism
Organism: unclassified Lachnospiraceae (metagenomic species pangenome msp_1077)
8 reactions.
The model file names no subsystems; reactions are grouped by the subsystem or pathway that their identifiers have in BiGG, VMH, KEGG or MetaCyc, so a group may be only a fragment of its pathway.

reaction | equation | compartment | EC | gene rule | PMID
rxn00151: ATP:pyruvate,orthophosphate phosphotransferase | PPi + AMP + Phosphoenolpyruvate => ATP + Phosphate + Pyruvate + H+ | cytosol | 2.7.9.1 | - | -
rxn00157: Acetyl-CoA:formate C-acetyltransferase | CoA + Pyruvate => Acetyl-CoA + Formate | cytosol | 2.3.1.54 | - | -
rxn00159: (S)-Malate:NADP+ oxidoreductase(oxaloacetate-decarboxylating) | NAD + L-Malate <=> NADH + CO2 + Pyruvate | cytosol | 1.1.1.38, 1.1.1.39, 1.1.1.40, 4.1.1.3 | - | -
rxn00161: (S)-Malate:NADP+ oxidoreductase(oxaloacetate-decarboxylating) | NADP + L-Malate <=> NADPH + CO2 + Pyruvate | cytosol | 1.1.1.38, 1.1.1.39, 1.1.1.40, 4.1.1.3 | - | -
rxn00500: (R)-Lactate:NAD+ oxidoreductase | NADH + Pyruvate + H+ => NAD + D-Lactate | cytosol | 1.1.1.28 | - | -
rxn00162: Oxaloacetate carboxy-lyase | Oxaloacetate + H+ => CO2 + Pyruvate | cytosol | 4.1.1.3 | - | -
rxn01274: S-(2-Hydroxyacyl)glutathione hydrolase | H2O + (R)-S-Lactoylglutathione => GSH + H+ + D-Lactate | cytosol | 3.1.2.6 | - | -
rxn01667: NTP:pyruvate O2-phosphotransferase | Phosphoenolpyruvate + NDP => Pyruvate + NTP | cytosol | 2.7.1.40 | - | -